# Autophagy - other - Coccidioides posadasii
KEGG pathway cpw04136
Organism: Coccidioides posadasii (Eukaryotes > Fungi > Ascomycetes > Eurotiomycetes)
Derived from the reference map by orthology, which does not show that the pathway is active here.
Class: Cellular Processes > Transport and catabolism

Autophagy is a degradative pathway for the removal of cytoplasmic materials in eukaryotic cells, and is characterized by the formation of a double-membrane structure called the autophagosome, either in a housekeeping capacity or during stress and senescence. The process of autophagy could be divided into several stages: induction, vesicle nucleation, elongation and closure, and fusion and digestion. Most essential autophagic machineries are conserved throughout eukaryotes (see map04140 for animals and map04138 for fungi). This map is for other eukaryotes including plants and protists, where autophagy related genes (ATGs) play similar roles in the life cycle. However, autophagy has been relatively less studied in lower eukaryotes.

[Interactions and regulation (reference wiring, genes placed by orthology)]
CPC735_046750 [RAPTOR] binds CPC735_073670 [MTOR].
CPC735_073670 [MTOR] binds CPC735_034480 [MLST8].
The complex of CPC735_046750 [RAPTOR] + CPC735_073670 [MTOR] + CPC735_034480 [MLST8] inhibits the complex of CPC735_022300 [ULK2] + CPC735_051690 [ATG13] + CPC735_006160 [ATG11] + CPC735_025670 [ATG101] by phosphorylation.
The complex of CPC735_046750 [RAPTOR] + CPC735_073670 [MTOR] + CPC735_034480 [MLST8] activates CPC735_015990 [IGBP1].
CPC735_015990 [IGBP1] activates CPC735_023740 [PPP2C].
CPC735_023740 [PPP2C] inhibits the complex of CPC735_022300 [ULK2] + CPC735_051690 [ATG13] + CPC735_006160 [ATG11] + CPC735_025670 [ATG101] by dephosphorylation.
CPC735_022300 [ULK2] activates CPC735_051690 [ATG13].
CPC735_051690 [ATG13] binds CPC735_025670 [ATG101] and CPC735_006160 [ATG11].
CPC735_006160 [ATG11] binds CPC735_025670 [ATG101].
CPC735_031980 [PIK3C3] activates 1-Phosphatidyl-D-myo-inositol by phosphorylation.
CPC735_020030 [ATG5] binds CPC735_051950 [ATG12].
The complex of CPC735_051950 [ATG12] + CPC735_020030 [ATG5] indirectly activates CPC735_038040 [GABARAP].
The complex of CPC735_051950 [ATG12] + CPC735_020030 [ATG5] activates CPC735_025540 [ATG3].
CPC735_025540 [ATG3] activates CPC735_038040 [GABARAP].
CPC735_038270 [ATG4] activates CPC735_038040 [GABARAP].
CPC735_038270 [ATG4] inhibits the complex of CPC735_038040 [GABARAP] + Phosphatidylethanolamine.
CPC735_035430 [ATG7] activates CPC735_051950 [ATG12] and CPC735_038040 [GABARAP].

[Genes]
CPC735_046750: WD-repeat protein mip1, putative [K07204]
CPC735_073670: Phosphatidylinositol 3- and 4-kinase family protein [K07203; EC 2.7.11.1]
CPC735_034480: WD domain, G-beta repeat containing protein [K08266]
CPC735_022300: Protein kinase domain containing protein [K08269; EC 2.7.11.1]
CPC735_051690: hypothetical protein [K08331]
CPC735_025670: hypothetical protein [K19730]
CPC735_006160: hypothetical protein [K08330]
CPC735_015990: TAP42-like family protein [K17606]
CPC735_023740: calcineurin-like phosphoesterase, putative [K04382; EC 3.1.3.16]
CPC735_047290: Autophagy protein Apg9 containing protein [K17907]
CPC735_048170: hypothetical protein [K17906]
CPC735_015880: hypothetical protein [K17908]
CPC735_044760: Autophagy protein Apg6 containing protein [K08334]
CPC735_031980: Phosphatidylinositol 3- and 4-kinase family protein [K00914; EC 2.7.1.137]
CPC735_059340: possible kinase with calcium binding domain, putative [K08333; EC 2.7.11.1]
CPC735_051950: Autophagy protein Apg12 containing protein [K08336]
CPC735_020030: Autophagy protein Apg5 containing protein [K08339]
CPC735_035430: ThiF family protein [K08337]
CPC735_025540: Autophagocytosis associated protein, C-terminal domain containing protein [K08343]
CPC735_038040: Symbiosis-related protein, putative [K08341]
CPC735_038270: cysteine protease atg4, putative [K08342; EC 3.4.22.-]
